L-cysteine biosynthesis in Raineyella antarctica

Class: Amino-acid biosynthesis. Proteins placed by automatic annotation (unreviewed entries).

Sub-pathway: L-cysteine from L-serine
Step 1 of 2: serine O-acetyltransferase (EC 2.3.1.30). Genes: GA0111570_11245 (A0A1G6HR40)
  L-serine + acetyl-CoA = O-acetyl-L-serine + CoA [RHEA:24560]
